One subsystem of EMBL GEMs Sphingobium lactosutens DS20, a genome-scale metabolic model of Sphingobium lactosutens DS20: 6 reactions and 8 genes.
The model file names no subsystems; reactions are grouped by the subsystem or pathway that their identifiers have in BiGG, VMH, KEGG or MetaCyc, so a group may be only a fragment of its pathway.

1. 4 Hydroxyphenylpyruvateoxygen oxidoreductase, EC 1.13.11.27
   3-(4-Hydroxyphenyl)pyruvate + O2 → CO2 + Homogentisate  (cytosol)
   Genes: WP_031298317.1

2. Homogentisateoxygen 1 2 oxidoreductase  decyclizing, EC 1.13.11.5
   O2 + Homogentisate → H+ + 4 Maleylacetoacetate  (cytosol)
   Genes: WP_031298700.1

3. Maleylacetoacetate isomerase, EC 5.2.1.2
   4 Maleylacetoacetate → 4 Fumarylacetoacetate  (cytosol)
   Genes: WP_031298646.1

4. Fumarylacetoacetase, EC 3.7.1.2
   H2O + 4 Fumarylacetoacetate → Acetoacetate + Fumarate + H+  (cytosol)
   Genes: WP_021227399.1

5. 2-hydroxyhepta-2,4-diene-1,7-dioate isomerase
   2-Hydroxyhepta-2-4-dienedioate ⇌ 2-Oxohept-3-ene-1,7-dioate  (cytosol)
   Genes: WP_021225044.1 or WP_021226433.1 or WP_031299009.1

6. 2-oxo-hept-3-ene-1,7-dioate hydratase, EC 4.2.1.-
   H2O + 2-Oxohept-3-ene-1,7-dioate → 2,4-Dihydroxyhept-2-enedioate  (cytosol)
   Genes: WP_021228204.1

Genes: WP_031298317.1, WP_021227399.1, WP_031298700.1, WP_021225044.1, WP_021226433.1, WP_031299009.1, WP_031298646.1, WP_021228204.1

Subsystem: Tyrosine metabolism